Riboflavin biosynthesis in Amphibacillus marinus

Class: Cofactor biosynthesis. Proteins placed by automatic annotation (unreviewed entries).

Sub-pathway: 2-hydroxy-3-oxobutyl phosphate from D-ribulose 5-phosphate
Step 1 of 1: 3,4-dihydroxy-2-butanone-4-phosphate synthase (EC 4.1.99.12); GTP cyclohydrolase II (EC 3.5.4.25). Genes: ribBA (SAMN04488134_10270, A0A1H8JUA4)
  D-ribulose 5-phosphate = (2S)-2-hydroxy-3-oxobutyl phosphate + formate + H(+) [RHEA:18457]
  GTP + 4 H2O = 2,5-diamino-6-hydroxy-4-(5-phosphoribosylamino)-pyrimidine + formate + 2 phosphate + 3 H(+) [RHEA:23704]

Sub-pathway: 5-amino-6-(D-ribitylamino)uracil from GTP
Step 2 of 4: diaminohydroxyphosphoribosylaminopyrimidine deaminase (EC 3.5.4.26); 5-amino-6-(5-phosphoribosylamino)uracil reductase (EC 1.1.1.193). Genes: SAMN04488134_10272 (A0A1H8JTU4)
  2,5-diamino-6-hydroxy-4-(5-phosphoribosylamino)-pyrimidine + H2O + H(+) = 5-amino-6-(5-phospho-D-ribosylamino)uracil + NH4(+) [RHEA:21868]
  5-amino-6-(5-phospho-D-ribitylamino)uracil + NADP(+) = 5-amino-6-(5-phospho-D-ribosylamino)uracil + NADPH + H(+) [RHEA:17845]

Sub-pathway: riboflavin from 2-hydroxy-3-oxobutyl phosphate and 5-amino-6-(D-ribitylamino)uracil
Step 1 of 2: 6,7-dimethyl-8-ribityllumazine synthase (EC 2.5.1.78). Genes: ribH (SAMN04488134_10269, A0A1H8JTG8)
  (2S)-2-hydroxy-3-oxobutyl phosphate + 5-amino-6-(D-ribitylamino)uracil = 6,7-dimethyl-8-(1-D-ribityl)lumazine + phosphate + 2 H2O + H(+) [RHEA:26152]
